Atrazine degradation - Segniliparus rotundus
KEGG pathway srt00791
Organism: Segniliparus rotundus (Prokaryotes > Bacteria > Actinomycetota > Segniliparus)
Derived from the reference map by orthology, which does not show that the pathway is active here.
Class: Metabolism > Xenobiotics biodegradation and metabolism

Reactions
  Urea => CO2. Urea + H2O <=> CO2 + 2 Ammonia (R00131, EC 3.5.1.5). Catalysed by urease subunit alpha: Srot_1778; urease subunit beta: Srot_1779; urease subunit gamma: Srot_1780.
  Urea => Urea-1-carboxylate. ATP + Urea + HCO3- <=> ADP + Orthophosphate + Urea-1-carboxylate (R00774, EC 6.3.4.6). Catalysed by urea/guanidine carboxylase: Srot_2308.
  Urea-1-carboxylate => CO2. Urea-1-carboxylate + H2O <=> 2 CO2 + 2 Ammonia (R00005, EC 3.5.1.54). Catalysed by allophanate hydrolase: Srot_2307.
  Urea => HCO3-. Urea + 2 H2O <=> HCO3- + 2 Ammonia (R13420, EC 3.5.1.5). Catalysed by urease subunit alpha: Srot_1778; urease subunit beta: Srot_1779; urease subunit gamma: Srot_1780.
  ATP + Guanidine + HCO3- <=> ADP + Orthophosphate + Carboxyguanidine (R13626, EC 6.3.4.26). Catalysed by urea/guanidine carboxylase: Srot_2308.
  Carboxyguanidine + H2O <=> Urea-1-carboxylate + Ammonia (R13628, EC 3.5.1.140). Catalysed by carboxyguanidine deiminase: Srot_2310; carboxyguanidine deiminase: Srot_2309.
